One subsystem of Gut microbiome atlas model msp_0764, a genome-scale metabolic model of unclassified Alistipes (metagenomic species pangenome msp_0764): 4 reactions.
The model file names no subsystems; reactions are grouped by the subsystem or pathway that their identifiers have in BiGG, VMH, KEGG or MetaCyc, so a group may be only a fragment of its pathway.

reaction | equation | compartment | EC | gene rule | PMID
4-Carboxymuconolactone carboxy-lyase | H+ + 4-Carboxymuconolactone ⇌ CO2 + 3-oxoadipate-enol-lactone | cytosol | 4.1.1.44 | - | -
4-Carboxymethylbut-3-en-4-olide enol-lactonohydrolase | H2O + 3-oxoadipate-enol-lactone → H+ + 3-Oxoadipate | cytosol | 3.1.1.24 | - | -
2-Hydroxy-2-hydropyrone-4,6-dicarboxylate:NAD+ 6-oxidoreductase | NAD + 2-Hydroxy-2-hydropyrone-4,6-dicarboxylate → NADH + H+ + 2-Pyrone-4,6-dicarboxylate | cytosol | 1.2.1.45 | - | -
2-Hydroxy-2-hydropyrone-4,6-dicarboxylate:NADP+ 6-oxidoreductase | NADP + 2-Hydroxy-2-hydropyrone-4,6-dicarboxylate ⇌ NADPH + H+ + 2-Pyrone-4,6-dicarboxylate | cytosol | 1.2.1.45 | - | -

Subsystem: Benzoate degradation